MapMan bin: Vesicle trafficking > post-Golgi trafficking > coat protein recruiting > ARF-GTPase guanyl-nucleotide exchange
Species: Amborella trichopoda
Database: MapMan bin assignment (PLAZA 5.0)
Identifier: 22.3.2.2
Parent bin: Vesicle trafficking > post-Golgi trafficking > coat protein recruiting
Child terms with annotated genes: Vesicle trafficking > post-Golgi trafficking > coat protein recruiting > ARF-GTPase guanyl-nucleotide exchange > ARF-GEF factor (GBF) (2); Vesicle trafficking > post-Golgi trafficking > coat protein recruiting > ARF-GTPase guanyl-nucleotide exchange > ARF-GEF factor (BIG) (3)

Vesicle trafficking > post-Golgi trafficking > coat protein recruiting > ARF-GTPase guanyl-nucleotide exchange > ARF-GEF factor (GBF) (2):
- ATR0584G206
- ATR0665G621

Vesicle trafficking > post-Golgi trafficking > coat protein recruiting > ARF-GTPase guanyl-nucleotide exchange > ARF-GEF factor (BIG) (3):
- ATR0006G069
- ATR0605G087
- ATR0810G017
